Pyruvate metabolism - Aquirufa nivalisilvae
KEGG pathway psez00620
Organism: Aquirufa nivalisilvae (Prokaryotes > Bacteria > Bacteroidota > Aquirufa)
Genes are placed on KEGG's reference pathway by orthology. The organism may not use every step.
Class: Metabolism > Carbohydrate metabolism

## Pyruvate oxidation, pyruvate => acetyl-CoA (module M00307, complete in this genome)
Step 1: Pyruvate + Thiamin diphosphate => 2-(alpha-Hydroxyethyl)thiamine diphosphate. Pyruvate + Thiamin diphosphate <=> 2-(alpha-Hydroxyethyl)thiamine diphosphate + CO2 (R00014, EC 1.2.4.1). Catalysed by pyruvate dehydrogenase E1 component subunit alpha: pdhA (HME7025_00210); pyruvate dehydrogenase E1 component subunit beta: pdhB (HME7025_00867).
Step 2: 2-(alpha-Hydroxyethyl)thiamine diphosphate + Enzyme N6-(lipoyl)lysine <=> [Dihydrolipoyllysine-residue acetyltransferase] S-acetyldihydrolipoyllysine + Thiamin diphosphate (R03270, EC 1.2.4.1). Catalysed by pyruvate dehydrogenase E1 component subunit alpha: pdhA; pyruvate dehydrogenase E1 component subunit beta: pdhB.
Step 3: [Dihydrolipoyllysine-residue acetyltransferase] S-acetyldihydrolipoyllysine <=> Acetyl-CoA + Enzyme N6-(dihydrolipoyl)lysine. Acetyl-CoA + Enzyme N6-(dihydrolipoyl)lysine <=> CoA + [Dihydrolipoyllysine-residue acetyltransferase] S-acetyldihydrolipoyllysine (R02569, EC 2.3.1.12). Catalysed by pyruvate dehydrogenase E2 component (dihydrolipoyllysine-residue acetyltransferase): dlaT (HME7025_01362).
* Alternative to steps 1-3: Pyruvate => Acetyl-CoA. Pyruvate + CoA + NAD+ <=> Acetyl-CoA + CO2 + NADH + H+ (R00209, EC 1.2.1.104). Catalysed by pyruvate dehydrogenase E1 component subunit alpha: pdhA; pyruvate dehydrogenase E1 component subunit beta: pdhB; dihydrolipoyl dehydrogenase: sthA (HME7025_01833), pdhD (HME7025_02203); pyruvate dehydrogenase E2 component (dihydrolipoyllysine-residue acetyltransferase): dlaT.
Step 4: Enzyme N6-(dihydrolipoyl)lysine <=> Enzyme N6-(lipoyl)lysine. Enzyme N6-(dihydrolipoyl)lysine + NAD+ <=> Enzyme N6-(lipoyl)lysine + NADH + H+ (R07618, EC 1.8.1.4). Catalysed by dihydrolipoyl dehydrogenase: sthA, pdhD.

## Further reactions
* (S)-Malate <=> Pyruvate + CO2. (S)-Malate + NADP+ <=> Pyruvate + CO2 + NADPH + H+ (R00216, EC 1.1.1.40). Catalysed by malate dehydrogenase (oxaloacetate-decarboxylating)(NADP+): maeB (HME7025_01109).
* Oxaloacetate <=> (S)-Malate. (S)-Malate + NAD+ <=> Oxaloacetate + NADH + H+ (R00342, EC 1.1.1.37). Catalysed by malate dehydrogenase: HME7025_01280.
* Phosphoenolpyruvate => Pyruvate. ATP + Pyruvate <=> ADP + Phosphoenolpyruvate (R00200, EC 2.7.1.40). Catalysed by pyruvate kinase: HME7025_02048.
* Acetate <=> Acetyl adenylate. ATP + Acetate <=> Diphosphate + Acetyl adenylate (R00316, EC 6.2.1.1). Catalysed by acetyl-CoA synthetase: acsS (HME7025_01064).
* Acetyl adenylate <=> Acetyl-CoA. Acetyl adenylate + CoA <=> AMP + Acetyl-CoA (R00236, EC 6.2.1.1). Catalysed by acetyl-CoA synthetase: acsS.
* Pyruvate => Oxaloacetate. ATP + Pyruvate + HCO3- <=> ADP + Orthophosphate + Oxaloacetate (R00344, EC 6.4.1.1). Catalysed by pyruvate carboxylase: HME7025_01739.
* Acetyl-CoA => Malonyl-CoA. ATP + Acetyl-CoA + HCO3- <=> ADP + Orthophosphate + Malonyl-CoA (R00742, EC 6.4.1.2). Catalysed by acetyl-CoA carboxylase, biotin carboxylase subunit: accC (HME7025_00616); acetyl-CoA carboxylase carboxyl transferase subunit alpha: accA (HME7025_01343); acetyl-CoA carboxylase carboxyl transferase subunit beta: accD (HME7025_00579); acetyl-CoA carboxylase biotin carboxyl carrier protein: HME7025_00617.
* Acetyl-CoA => alpha-Isopropylmalate. alpha-Isopropylmalate + CoA <=> Acetyl-CoA + 3-Methyl-2-oxobutanoic acid + H2O (R01213, EC 2.3.3.13). Catalysed by 2-isopropylmalate synthase: leuA (HME7025_02065).
* Phosphoenolpyruvate => Pyruvate. Nucleoside triphosphate + Pyruvate <=> NDP + Phosphoenolpyruvate (R02320, EC 2.7.1.40). Catalysed by pyruvate kinase: HME7025_02048.
* (S)-Malate <=> Fumarate. (S)-Malate <=> Fumarate + H2O (R01082, EC 4.2.1.2). Catalysed by fumarate hydratase, class II: fumC (HME7025_01005).
* Ethanol <=> Acetaldehyde. Ethanol + NADP+ <=> Acetaldehyde + NADPH + H+ (R00746, EC 1.1.1.2). Catalysed by alcohol dehydrogenase (NADP+): yahK (HME7025_01878).
* Acetaldehyde <=> Acetate. Acetaldehyde + NAD+ + H2O <=> Acetate + NADH + H+ (R00710, EC 1.2.1.3). Catalysed by aldehyde dehydrogenase (NAD+): HME7025_01485.
* (R)-S-Lactoylglutathione => (R)-Lactate. (R)-S-Lactoylglutathione + H2O <=> Glutathione + (R)-Lactate (R01736, EC 3.1.2.6). Catalysed by hydroxyacylglutathione hydrolase: HME7025_01714.

## Modules complete in this genome
* Pyruvate oxidation, pyruvate => acetyl-CoA (M00307)
